A KEGG organism pathway
Organism: Tepidibacter aestuarii (Prokaryotes > Bacteria > Clostridia > Tepidibacter)
The steps and any description are KEGG's general ones. This genome's genes are matched to them by orthology.

## Reactions
1,2-Diacyl-sn-glycerol => Phosphatidate. ATP + 1,2-Diacyl-sn-glycerol <=> ADP + Phosphatidate (R02240, EC 2.7.1.107). Catalysed by diacylglycerol kinase (ATP): T8CH_2264.
Phosphatidylcholine => Choline phosphate + 1,2-Diacyl-sn-glycerol. Phosphatidylcholine + H2O <=> 1,2-Diacyl-sn-glycerol + Choline phosphate (R01312, EC 3.1.4.3). Catalysed by phospholipase C: T8CH_3293.
sn-Glycerol 3-phosphate <=> Glycerone phosphate. sn-Glycerol 3-phosphate + NAD+ <=> Glycerone phosphate + NADH + H+ (R00842, EC 1.1.1.94). Catalysed by glycerol-3-phosphate dehydrogenase (NAD(P)+): gpsA (T8CH_0991).
1-Acyl-sn-glycerol 3-phosphate => Phosphatidate. Phosphatidate + CoA <=> 1-Acyl-sn-glycerol 3-phosphate + Acyl-CoA (R02241, EC 2.3.1.51). Catalysed by 1-acyl-sn-glycerol-3-phosphate acyltransferase: T8CH_1475, T8CH_1898.
sn-Glycerol 3-phosphate <=> Glycerone phosphate. sn-Glycerol 3-phosphate + NADP+ <=> Glycerone phosphate + NADPH + H+ (R00844, EC 1.1.1.94). Catalysed by glycerol-3-phosphate dehydrogenase (NAD(P)+): gpsA.
sn-Glycerol 3-phosphate <=> Glycerone phosphate. sn-Glycerol 3-phosphate + FAD <=> Glycerone phosphate + FADH2 (R00848, EC 1.1.5.3). Catalysed by glycerol-3-phosphate dehydrogenase: glpA (T8CH_0187).
sn-Glycerol 3-phosphate => 1-Acyl-sn-glycerol 3-phosphate. Acyl phosphate + sn-Glycerol 3-phosphate <=> 1-Acyl-sn-glycerol 3-phosphate + Orthophosphate (R12241, EC 2.3.1.275). Catalysed by acyl phosphate:glycerol-3-phosphate acyltransferase: plsY (T8CH_0990).
Phosphatidylethanolamine => Ethanolamine phosphate + 1,2-Diacyl-sn-glycerol. Phosphatidylethanolamine + H2O <=> 1,2-Diacyl-sn-glycerol + Ethanolamine phosphate (R02052, EC 3.1.4.3). Catalysed by phospholipase C: T8CH_3293.
Phosphatidylglycerol => 1,2-Diacyl-sn-glycerol + 1,2-Diacyl-sn-glycerol. Phosphatidylglycerol + H2O <=> 1,2-Diacyl-sn-glycerol + sn-Glycerol 3-phosphate (R02027, EC 3.1.4.3). Catalysed by phospholipase C: T8CH_3293.

This pathway is Glycerophospholipid metabolism - Tepidibacter aestuarii.
KEGG pathway teb00564
Class: Metabolism > Lipid metabolism
